AMP biosynthesis via salvage pathway in Natrinema limicola JCM 13563

Class: Purine metabolism. Proteins placed by automatic annotation (unreviewed entries).

Sub-pathway: AMP from ADP
Step 1 of 1: adenylate kinase (EC 2.7.4.3). Genes: adk (C476_07638, M0CF24)
  AMP + ATP = 2 ADP [RHEA:12973]
